A KEGG organism pathway
Organism: Spironucleus salmonicida (Eukaryotes > Protists > Metamonada > Diplomonads)
Genes are placed on KEGG's reference pathway by orthology. The organism may not use every step.
Only part of this genome's gene assignments is listed here.

Reaction sequence 1 (genes listed for only part of it):
(1) Pantothenate => D-4'-Phosphopantothenate. ATP + Pantothenate <=> ADP + D-4'-Phosphopantothenate (R03018, EC 2.7.1.33). Catalysed by type II pantothenate kinase: SS50377_25766 (94299789), SS50377_28354 (94302377).
(2) D-4'-Phosphopantothenate => (R)-4'-Phosphopantothenoyl-L-cysteine. Reaction R04230 or R04231.
(3) (R)-4'-Phosphopantothenoyl-L-cysteine => Pantetheine 4'-phosphate. (R)-4'-Phosphopantothenoyl-L-cysteine <=> Pantetheine 4'-phosphate + CO2 (R03269, EC 4.1.1.36). Catalysed by phosphopantothenoylcysteine decarboxylase: SS50377_22687 (94296710), SS50377_22700 (94296723).
(4) Pantetheine 4'-phosphate <=> Dephospho-CoA. ATP + Pantetheine 4'-phosphate <=> Diphosphate + Dephospho-CoA (R03035, EC 2.7.7.3). Catalysed by pantetheine-phosphate adenylyltransferase: SS50377_25844 (94299867), SS50377_25858 (94299881).
(5) Dephospho-CoA => CoA. ATP + Dephospho-CoA <=> ADP + CoA (R00130, EC 2.7.1.24). Catalysed by dephospho-CoA kinase: SS50377_25527 (94299550).

Further reactions:
  L-Valine <=> 3-Methyl-2-oxobutanoic acid. L-Valine + 2-Oxoglutarate <=> 3-Methyl-2-oxobutanoic acid + L-Glutamate (R01214, EC 2.6.1.42). Catalysed by branched-chain amino acid aminotransferase: SS50377_26499 (94300522).
  Pantetheine => Pantetheine 4'-phosphate. ATP + Pantetheine <=> ADP + Pantetheine 4'-phosphate (R02971, EC 2.7.1.33). Catalysed by type II pantothenate kinase: SS50377_25766, SS50377_28354.
  N-((R)-Pantothenoyl)-L-cysteine => (R)-4'-Phosphopantothenoyl-L-cysteine. ATP + N-((R)-Pantothenoyl)-L-cysteine <=> ADP + (R)-4'-Phosphopantothenoyl-L-cysteine (R04391, EC 2.7.1.33). Catalysed by type II pantothenate kinase: SS50377_25766, SS50377_28354.

Name of this pathway: Pantothenate and CoA biosynthesis - Spironucleus salmonicida
KEGG pathway ssao00770
Class: Metabolism > Metabolism of cofactors and vitamins
